EMBL GEMs Actinokineospora enzanensis DSM 44649: Exchange and demand reactions
Organism: Actinokineospora enzanensis DSM 44649
145 reactions.

Boundary reactions, extracellular space, both ways: D-Glucose; H2O; H+; 2 Hydroxymethyl phenol; 2-Phosphoglycolate; L-Leucine; 3-Oxoadipate; 4-Hydroxybenzaldehyde; Chloride; L-Arabinose; L Arabinitol; 4-Aminobutanoate; Acetaldehyde; Choline; Phosphate; Acetyl-cystine-bimane; Adenosine; Inosine; Ammonium; Acetamide; 2-Oxoglutarate; L-Malate; L-Asparagine; D-Alanine; L-Glutamine; L-Threonine; L-Arginine; AMP; Cys-Gly; Maltose; Amylose (n=300 repeat units, alpha-1,4-glc); N-Acetyl-D-glucosamine(anhydrous)N-Acetylmuramic acid; Fe3+; Arbutin; L-Lysine; Ornithine; L-Aspartate; Potassium; L-Proline; Cellobiose; Methanol; Alpha Methyl D glucoside; Beta Methylglucoside; Bimane; Butanesulfonate; Butanesulfonate; Benzaldehyde; Benzoate; Calcium; Citrate; Magnesium; Mn2+; Co2+; Zinc; Succinate; CMP; CO2; L-Carnitine; Cytosine; Cu2+; O2; L-Glutamate; Cytidine; Deoxyadenosine; DAMP; Decanoate (n-C10:0); DCMP; Deoxycytidine; DGMP; Deoxyguanosine; DTMP; Octadecenoate (n-C18:1); Tetradecanoate (n-C14:0); Ethanolamine; Ethanesulfonate; Ethanesulfonate; Fe2+; Enterochelin; Fumarate; Sn-Glycero-3-phosphoethanolamine; D-Galactarate; Reduced glutathione; D-Glucuronate; Glycerol 3-phosphate; D-Glyceraldehyde; Glycine betaine; Glycogen (n=1500 repeat units) (glc alpha 1,4/6 glc); Glycerol; GMP; Guanosine; Guanine; Hydrogen sulfide; 3-hydroxycinnamic acid; Hexanesulfonate; L-Histidine; 4-Hydroxyphenylacetate; 3-(3-hydroxy-phenyl)propionate; Hydroquinone; Hypoxanthine; Taurine; Isobutyrate; IMP; Myo-Inositol; Isethionic acid; Isethionate; Lactose; L-Lactate; Maltoheptaose; Molybdate; Undecaprenyl diphosphate; Methanesulfonate; Nitrite; UMP; Nitrate; Nitric oxide; Undecaprenyl diphosphate galactose-rhamnose-mannose-abequose-acetyl; Octanoate (n-C8:0); Phenylacetic acid; Phthiocerol dimycocerosate A (Mtb); (R)-Pantothenate; Phosphonate; Putrescine; Pyruvate; L-Valine; Spermidine; Urea; D-Ribose; Salmochelin-S4; Salicin; D-Sorbitol; Shikimate; Sulfur; Sulfoacetate; Sulfoacetate; D-tartrate; Thymidine; Trehalose; Undecaprenyl phosphate; Uracil; Xanthosine 5'-phosphate; Xanthosine.
Boundary reactions, cytosol, leaves the system: 4-Hydroxy-benzyl alcohol; Bis-molybdopterin guanine dinucleotide; Heme O; Siroheme.